Organism: Solanum tuberosum
Source: MapMan bin assignment (PLAZA 5.0)

Genes assigned to this bin (1):
- PGSC0003DMG401001381

MapMan bin: Phytohormone action > auxin > transport > polar auxin transport > regulatory protein (BIG)
Identifier: 11.2.4.1.3
Parent bin: Phytohormone action > auxin > transport > polar auxin transport
